CDP-diacylglycerol biosynthesis in Austwickia chelonae NBRC 105200

Class: Phospholipid metabolism. Proteins placed by automatic annotation (unreviewed entries).

Sub-pathway: CDP-diacylglycerol from sn-glycerol 3-phosphate
Step 3 of 3: phosphatidate cytidylyltransferase (EC 2.7.7.41). Genes: cdsA (AUCHE_01_01090, K6W427)
  a 1,2-diacyl-sn-glycero-3-phosphate + CTP + H(+) = a CDP-1,2-diacyl-sn-glycerol + diphosphate [RHEA:16229]
